Organism: Fusarium phyllophilum. Proteins placed by automatic annotation (unreviewed entries).

Sub-pathway: 4-aminobenzoate from chorismate
Step 1 of 2: aminodeoxychorismate synthase (EC 2.6.1.85). Genes: FPHYL_4860 (A0A8H5JY65), FPHYL_4440 (A0A8H5K0E6)
  chorismate + L-glutamine = 4-amino-4-deoxychorismate + L-glutamate [RHEA:11672]

Sub-pathway: 7,8-dihydrofolate from 2-amino-4-hydroxy-6-hydroxymethyl-7,8-dihydropteridine diphosphate and 4-aminobenzoate
Step 1 of 2: dihydropteroate synthase (EC 2.5.1.15); 2-amino-4-hydroxy-6-hydroxymethyldihydropteridine diphosphokinase (EC 2.7.6.3); dihydroneopterin aldolase (EC 4.1.2.25). Genes: FPHYL_6168 (A0A8H5NED2)
  (7,8-dihydropterin-6-yl)methyl diphosphate + 4-aminobenzoate = 7,8-dihydropteroate + diphosphate [RHEA:19949]
  6-hydroxymethyl-7,8-dihydropterin + ATP = (7,8-dihydropterin-6-yl)methyl diphosphate + AMP + H(+) [RHEA:11412]
  7,8-dihydroneopterin = 6-hydroxymethyl-7,8-dihydropterin + glycolaldehyde [RHEA:10540]

Not placed at a step:
Other members. Genes: FPHYL_3068 (A0A8H5K8B8)

Pathway: tetrahydrofolate biosynthesis (cofactor biosynthesis) in Fusarium phyllophilum.
